Pathway: Sulfur metabolism - Cellulomonas wangsupingiae
KEGG pathway cwn00920
Organism: Cellulomonas wangsupingiae (Prokaryotes > Bacteria > Actinomycetota > Cellulomonas)
Projected from a reference pathway through KEGG orthologs, so not all of it need apply to this organism.
Class: Metabolism > Energy metabolism

Cysteine biosynthesis, serine => cysteine (module M00021, complete in this genome):
Step 1: L-Serine => O-Acetyl-L-serine. L-Serine + Acetyl-CoA <=> O-Acetyl-L-serine + CoA (R00586, EC 2.3.1.30). Catalysed by serine O-acetyltransferase: cysE (NP075_07010).
Step 2: O-Acetyl-L-serine + Hydrogen sulfide => L-Cysteine. O-Acetyl-L-serine + Hydrogen sulfide <=> L-Cysteine + Acetate (R00897, EC 2.5.1.47). Catalysed by cysteine synthase: cysK (NP075_07015).

Assimilatory sulfate reduction, sulfate => H2S (module M00176, partly present):
Step 1: Sulfate <=> Adenylyl sulfate. ATP + Sulfate <=> Diphosphate + Adenylyl sulfate (R00529, EC 2.7.7.4). Catalysed by sulfate adenylyltransferase subunit 1: NP075_09005; sulfate adenylyltransferase subunit 2: cysD (NP075_09010).
Step 2: Adenylyl sulfate => 3'-Phosphoadenylyl sulfate. Reaction R00509. No gene is listed for this step.
Step 3: 3'-Phosphoadenylyl sulfate => Sulfite. Thioredoxin + 3'-Phosphoadenylyl sulfate <=> Thioredoxin disulfide + Sulfite + Adenosine 3',5'-bisphosphate (R02021, EC 1.8.4.8). Catalysed by phosphoadenosine phosphosulfate reductase: NP075_09015.
Step 4: Sulfite <=> Hydrogen sulfide. Hydrogen sulfide + 3 NADP+ + 3 H2O <=> Sulfite + 3 NADPH + 3 H+ (R00858, EC 1.8.1.2). Catalysed by sulfite reductase (NADPH) flavoprotein alpha-component: NP075_09140. Alternatively: Hydrogen sulfide + 6 Oxidized ferredoxin + 3 H2O <=> Sulfite + 6 Reduced ferredoxin + 6 H+ (R00859, EC 1.8.7.1). Catalysed by sulfite reductase (ferredoxin): NP075_09025.

Further reactions:
- O-Succinyl-L-homoserine + Hydrogen sulfide => Succinate + L-Homocysteine. O-Succinyl-L-homoserine + Hydrogen sulfide <=> L-Homocysteine + Succinate (R01288, EC 2.5.1.48, 2.5.1.-). Catalysed by cystathionine gamma-synthase: NP075_04850, NP075_12055; O-succinylhomoserine sulfhydrylase: NP075_15450.
- Thiosulfate => Sulfite. Thiosulfate + Cyanide ion <=> Sulfite + Thiocyanate (R01931, EC 2.8.1.1). Catalysed by thiosulfate/3-mercaptopyruvate sulfurtransferase: NP075_02360, NP075_13550.
- L-Homoserine => O-Succinyl-L-homoserine. Succinyl-CoA + L-Homoserine <=> CoA + O-Succinyl-L-homoserine (R01777, EC 2.3.1.46). Catalysed by homoserine O-acetyltransferase/O-succinyltransferase: NP075_03140.
- Alkanesulfonate => Sulfite. Alkanesulfonate + Reduced FMN + Oxygen <=> Aldehyde + FMN + Sulfite + H2O (R07210, EC 1.14.14.5). Catalysed by FMN reductase: NP075_14690, NP075_15225.
- Methanesulfonic acid => Sulfite. Methanesulfonic acid + Reduced FMN + Oxygen <=> FMN + Sulfite + H2O + Formaldehyde (R10206, EC 1.14.14.34, 1.14.14.5). Catalysed by FMN reductase: NP075_14690, NP075_15225.

Other genes on the map:
- NP075_06980: aliphatic sulfonate ABC transporter substrate-binding protein [K15553]
- NP075_16085: ABC transporter substrate-binding protein [K15553]
- NP075_06975: ABC transporter permease [K15554]
- NP075_16090: ABC transporter permease [K15554]
- NP075_06985: ABC transporter ATP-binding protein [K15555; EC 7.6.2.14]
- NP075_16095: ABC transporter ATP-binding protein [K15555; EC 7.6.2.14]

Modules complete in this genome:
- Cysteine biosynthesis, serine => cysteine (M00021)
